L-histidine biosynthesis in Cellulomonas triticagri

Class: Amino-acid biosynthesis. Proteins placed by automatic annotation (unreviewed entries).

Sub-pathway: L-histidine from 5-phospho-alpha-D-ribose 1-diphosphate
Step 1 of 9: ATP phosphoribosyltransferase (EC 2.4.2.17). Genes: hisG (EBM89_16475, A0A3M2IZ86)
  1-(5-phospho-beta-D-ribosyl)-ATP + diphosphate = 5-phospho-alpha-D-ribose 1-diphosphate + ATP [RHEA:18473]
Step 2 of 9: phosphoribosyl-ATP diphosphatase (EC 3.6.1.31). Genes: hisE (EBM89_16480, A0A3M2IT53)
  1-(5-phospho-beta-D-ribosyl)-ATP + H2O = 1-(5-phospho-beta-D-ribosyl)-5'-AMP + diphosphate + H(+) [RHEA:22828]
Step 3 of 9: phosphoribosyl-AMP cyclohydrolase (EC 3.5.4.19); phosphoribosyl-ATP diphosphatase (EC 3.6.1.31). Genes: hisI (EBM89_05530, A0A3M2JNL0)
  1-(5-phospho-beta-D-ribosyl)-5'-AMP + H2O = 1-(5-phospho-beta-D-ribosyl)-5-[(5-phospho-beta-D-ribosylamino)methylideneamino]imidazole-4-carboxamide [RHEA:20049]
  1-(5-phospho-beta-D-ribosyl)-ATP + H2O = 1-(5-phospho-beta-D-ribosyl)-5'-AMP + diphosphate + H(+) [RHEA:22828]
Step 4 of 9: 1-(5-phosphoribosyl)-5-[(5-phosphoribosylamino)methylideneamino]imidazole-4-carboxamide isomerase (EC 5.3.1.16). Genes: priA (EBM89_12170, A0A3M2JB17)
  1-(5-phospho-beta-D-ribosyl)-5-[(5-phospho-beta-D-ribosylamino)methylideneamino]imidazole-4-carboxamide = 5-[(5-phospho-1-deoxy-D-ribulos-1-ylimino)methylamino]-1-(5-phospho-beta-D-ribosyl)imidazole-4-carboxamide [RHEA:15469]
Step 5 of 9: imidazole glycerol-phosphate synthase (EC 4.3.2.10). Genes: hisF (EBM89_14065, A0A3M2J4M9)
  5-[(5-phospho-1-deoxy-D-ribulos-1-ylimino)methylamino]-1-(5-phospho-beta-D-ribosyl)imidazole-4-carboxamide + L-glutamine = D-erythro-1-(imidazol-4-yl)glycerol 3-phosphate + 5-amino-1-(5-phospho-beta-D-ribosyl)imidazole-4-carboxamide + L-glutamate + H(+) [RHEA:24793]
Step 5 of 9: imidazole glycerol-phosphate synthase (EC 4.3.2.10); glutaminase (EC 3.5.1.2). Genes: hisH (EBM89_12175, A0A3M2JA57)
  5-[(5-phospho-1-deoxy-D-ribulos-1-ylimino)methylamino]-1-(5-phospho-beta-D-ribosyl)imidazole-4-carboxamide + L-glutamine = D-erythro-1-(imidazol-4-yl)glycerol 3-phosphate + 5-amino-1-(5-phospho-beta-D-ribosyl)imidazole-4-carboxamide + L-glutamate + H(+) [RHEA:24793]
  L-glutamine + H2O = L-glutamate + NH4(+) [RHEA:15889]
Step 6 of 9: imidazoleglycerol-phosphate dehydratase (EC 4.2.1.19). Genes: hisB (EBM89_12185, A0A3M2JBV3)
  D-erythro-1-(imidazol-4-yl)glycerol 3-phosphate = 3-(imidazol-4-yl)-2-oxopropyl phosphate + H2O [RHEA:11040]
Step 7 of 9: histidinol-phosphate transaminase (EC 2.6.1.9). Genes: hisC (EBM89_12190, A0A3M2J7Y7)
  L-histidinol phosphate + 2-oxoglutarate = 3-(imidazol-4-yl)-2-oxopropyl phosphate + L-glutamate [RHEA:23744]
Step 8 of 9: histidinol-phosphatase (EC 3.1.3.15). Genes: hisN (EBM89_19665, A0A3M2ISM9)
  L-histidinol phosphate + H2O = L-histidinol + phosphate [RHEA:14465]
Step 9 of 9: histidinol dehydrogenase (EC 1.1.1.23). Genes: hisD (EBM89_12200, A0A3M2JA30)
  L-histidinol + 2 NAD(+) + H2O = L-histidine + 2 NADH + 3 H(+) [RHEA:20641]
